EMBL GEMs Thermoanaerobacter cellulolyticus NA10: Murein Biosynthesis
Organism: Thermoanaerobacter cellulolyticus NA10
3 reactions and 2 genes.
The model file names no subsystems; reactions are grouped by the subsystem or pathway that their identifiers have in BiGG, VMH, KEGG or MetaCyc, so a group may be only a fragment of its pathway.

1. Murein D,D-carboxypeptidase (murein5p3p) (periplasm) (MDDCP5pp), EC 3.4.16.4
   H2O + Two linked disacharide pentapeptide and tripeptide murein units (uncrosslinked, middle of chain) => D-Alanine + Two linked disacharide tetrapeptide and tripeptide murein units (uncrosslinked, middle of chain)  (periplasm)

2. Murein polymerizing transglycosylase (MPTG)
   2 Undecaprenyl-diphospho-N-acetylmuramoyl-(N-acetylglucosamine)-L-ala-D-glu-meso-2,6-diaminopimeloyl-D-ala-D-ala [cytosol] => 2 H+ [cytosol] + 2 Undecaprenyl diphosphate [cytosol] + Two linked disacharide pentapeptide murein units (uncrosslinked, middle of chain) [periplasm]
   Genes: WP_045165647.1

3. Murein crosslinking transpeptidase 1B:(A2pm->A2pm) (periplasm) (MCTP1Bpp)
   Two linked disacharide pentapeptide murein units (uncrosslinked, middle of chain) => D-Alanyl-D-alanine + Two disacharide linked murein units, pentapeptide corsslinked tripeptide (A2pm->A2pm) (middle of chain)  (periplasm)
   Genes: WP_045164700.1